# Chromatin organisation > DNA methylation > RNA-directed DNA methylation (RdDM) pathway > non-canonical RdDM pathway

Organism: Glycine max
Source: MapMan bin assignment (MapMan store resource 533)

Chromatin organisation > DNA methylation > RNA-directed DNA methylation (RdDM) pathway > non-canonical RdDM pathway > protein factor (NERD) (4):
- LOC100810823 (zinc finger CCCH domain-containing protein 44)
- LOC100801151 (zinc finger CCCH domain-containing protein 44)
- LOC121174757 (zinc finger CCCH domain-containing protein 19)
- LOC100815079 (zinc finger CCCH domain-containing protein 19)

Chromatin organisation > DNA methylation > RNA-directed DNA methylation (RdDM) pathway > non-canonical RdDM pathway > siRNA-binding factor (AGO2) (2):
LOC100783571, LOC100805250

Identifier: 12.5.1.15
Parent bin: Chromatin organisation > DNA methylation > RNA-directed DNA methylation (RdDM) pathway
Child terms with annotated genes: Chromatin organisation > DNA methylation > RNA-directed DNA methylation (RdDM) pathway > non-canonical RdDM pathway > protein factor (NERD) (4); Chromatin organisation > DNA methylation > RNA-directed DNA methylation (RdDM) pathway > non-canonical RdDM pathway > siRNA-binding factor (AGO2) (2)
